# One carbon pool by folate - Akkermansia massiliensis
KEGG pathway amak00670
Organism: Akkermansia massiliensis (Prokaryotes > Bacteria > Verrucomicrobiota > Akkermansia)
Derived from the reference map by orthology, which does not show that the pathway is active here.
Class: Metabolism > Metabolism of cofactors and vitamins

C1-unit interconversion, prokaryotes (module M00140, complete in this genome):
1) Tetrahydrofolate <=> 5,10-Methylenetetrahydrofolate. 5,10-Methylenetetrahydrofolate + Glycine + H2O <=> Tetrahydrofolate + L-Serine (R00945, EC 2.1.2.1). Catalysed by glycine hydroxymethyltransferase: rpiB (J5W79_09545).
2) 5,10-Methylenetetrahydrofolate <=> 5,10-Methenyltetrahydrofolate. 5,10-Methylenetetrahydrofolate + NADP+ <=> 5,10-Methenyltetrahydrofolate + NADPH (R01220, EC 1.5.1.5). Catalysed by methylenetetrahydrofolate dehydrogenase (NADP+) / methenyltetrahydrofolate cyclohydrolase: folD (J5W79_09600).
3) 5,10-Methenyltetrahydrofolate <=> 10-Formyltetrahydrofolate. 5,10-Methenyltetrahydrofolate + H2O <=> 10-Formyltetrahydrofolate + H+ (R01655, EC 3.5.4.9). Catalysed by methylenetetrahydrofolate dehydrogenase (NADP+) / methenyltetrahydrofolate cyclohydrolase: folD.
4) 10-Formyltetrahydrofolate <=> Tetrahydrofolate. Tetrahydrofolate + Formate + ATP <=> ADP + Orthophosphate + 10-Formyltetrahydrofolate (R00943, EC 6.3.4.3). Catalysed by formate--tetrahydrofolate ligase: J5W79_11670.

Further reactions:
- 5-Methyltetrahydrofolate <=> Tetrahydrofolate. 5-Methyltetrahydrofolate + L-Homocysteine <=> Tetrahydrofolate + L-Methionine (R00946, EC 2.1.1.13). Catalysed by 5-methyltetrahydrofolate--homocysteine methyltransferase: metH (J5W79_11105).
- Tetrahydrofolate <=> 5,10-Methylenetetrahydrofolate. [Protein]-S8-aminomethyldihydrolipoyllysine + Tetrahydrofolate <=> Dihydrolipoylprotein + 5,10-Methylenetetrahydrofolate + Ammonia (R04125, EC 2.1.2.10). Catalysed by glycine cleavage system T protein (aminomethyltransferase): gcvT (J5W79_02725).
- 5,10-Methylenetetrahydrofolate <=> Dihydrofolate. dUMP + 5,10-Methylenetetrahydrofolate <=> Dihydrofolate + dTMP (R02101, EC 2.1.1.45). Catalysed by thymidylate synthase: J5W79_10720.
- Dihydrofolate <=> Tetrahydrofolate. Tetrahydrofolate + NAD+ <=> Dihydrofolate + NADH + H+ (R00936, EC 1.5.1.3). Catalysed by dihydrofolate reductase: J5W79_10725.
- Dihydrofolate <=> Tetrahydrofolate. Tetrahydrofolate + NADP+ <=> Dihydrofolate + NADPH + H+ (R00939, EC 1.5.1.3). Catalysed by dihydrofolate reductase: J5W79_10725.
- 5,10-Methylenetetrahydrofolate => 5-Methyltetrahydrofolate. 5-Methyltetrahydrofolate + NAD+ <=> 5,10-Methylenetetrahydrofolate + NADH + H+ (R07168, EC 1.5.1.54). Catalysed by methylenetetrahydrofolate reductase (NADH): metF (J5W79_04560).
- 5,10-Methenyltetrahydrofolate => Folinic acid. Folinic acid <=> 5,10-Methenyltetrahydrofolate + H2O (R02300, EC 2.1.2.10). Catalysed by glycine cleavage system T protein (aminomethyltransferase): gcvT.
- Folinic acid => 5,10-Methenyltetrahydrofolate. ATP + Folinic acid + H+ <=> ADP + Orthophosphate + 5,10-Methenyltetrahydrofolate (R02301, EC 6.3.3.2). Catalysed by 5-formyltetrahydrofolate cyclo-ligase: J5W79_10365.
- 5,10-Methenyltetrahydrofolate => Tetrahydrofolate. 5'-Phosphoribosylglycinamide + 5,10-Methenyltetrahydrofolate + H2O <=> 5'-Phosphoribosyl-N-formylglycinamide + Tetrahydrofolate (R04326, EC 2.1.2.2). Catalysed by phosphoribosylglycinamide formyltransferase 1: J5W79_03410.
- 10-Formyltetrahydrofolate => Tetrahydrofolate. L-Methionyl-tRNA + 10-Formyltetrahydrofolate <=> Tetrahydrofolate + N-Formylmethionyl-tRNA (R03940, EC 2.1.2.9). Catalysed by methionyl-tRNA formyltransferase: J5W79_04970.
- 10-Formyltetrahydrofolate <=> Tetrahydrofolate. 10-Formyltetrahydrofolate + 5'-Phosphoribosylglycinamide <=> Tetrahydrofolate + 5'-Phosphoribosyl-N-formylglycinamide (R04325, EC 2.1.2.2). Catalysed by phosphoribosylglycinamide formyltransferase 1: J5W79_03410.
- 10-Formyltetrahydrofolate <=> Tetrahydrofolate. 10-Formyltetrahydrofolate + 1-(5'-Phosphoribosyl)-5-amino-4-imidazolecarboxamide <=> Tetrahydrofolate + 1-(5'-Phosphoribosyl)-5-formamido-4-imidazolecarboxamide (R04560, EC 2.1.2.3). Catalysed by phosphoribosylaminoimidazolecarboxamide formyltransferase / IMP cyclohydrolase: purH (J5W79_03840).
- Folate => Tetrahydrofolate. Tetrahydrofolate + 2 NAD+ <=> Folate + 2 NADH + 2 H+ (R00937, EC 1.5.1.3). Catalysed by dihydrofolate reductase: J5W79_10725.
- Folate => Tetrahydrofolate. Tetrahydrofolate + 2 NADP+ <=> Folate + 2 NADPH + 2 H+ (R00940, EC 1.5.1.3). Catalysed by dihydrofolate reductase: J5W79_10725.
- Folate <=> Dihydrofolate. Dihydrofolate + NAD+ <=> Folate + NADH + H+ (R02235, EC 1.5.1.3). Catalysed by dihydrofolate reductase: J5W79_10725.
- Folate <=> Dihydrofolate. Dihydrofolate + NADP+ <=> Folate + NADPH + H+ (R02236, EC 1.5.1.3). Catalysed by dihydrofolate reductase: J5W79_10725.

Modules complete in this genome:
- C1-unit interconversion, prokaryotes (M00140)
- Glycine cleavage system (M00621)
